One subsystem of Gut microbiome atlas model msp_0735, a genome-scale metabolic model of Monoglobus pectinilyticus (metagenomic species pangenome msp_0735): 158 reactions.
The model file names no subsystems; reactions are grouped by the subsystem or pathway that their identifiers have in BiGG, VMH, KEGG or MetaCyc, so a group may be only a fragment of its pathway.

- Cl- [boundary] <=> Cl- [cytosol]. t_Cl, no gene assigned.
- Sulfate [boundary] <=> Sulfate [cytosol]. t_Sulfate, no gene assigned.
- Cu2+ [boundary] <=> Cu2+ [cytosol]. t_Cu2+, no gene assigned.
- Mg [boundary] <=> Mg [cytosol]. t_Mg, no gene assigned.
- Ca2+ [boundary] <=> Ca2+ [cytosol]. t_Ca2+, no gene assigned.
- NH3 [boundary] <=> NH3 [cytosol]. t_NH3, no gene assigned.
- H2O [boundary] <=> H2O [cytosol]. t_H2O, no gene assigned.
- Biomass [boundary] <=> Biomass [cytosol]. t_Biomass, no gene assigned.
- D-Lactate [boundary] <=> D-Lactate [cytosol]. t_D-Lactate, no gene assigned.
- Ethanol [boundary] <=> Ethanol [cytosol]. t_Ethanol, no gene assigned.
- Formate [boundary] <=> Formate [cytosol]. t_Formate, no gene assigned.
- H2 [boundary] <=> H2 [cytosol]. t_H2, no gene assigned.
- L-Lactate [boundary] <=> L-Lactate [cytosol]. t_L-Lactate, no gene assigned.
- Nitrite [boundary] <=> Nitrite [cytosol]. t_Nitrite, no gene assigned.
- Phosphate [boundary] <=> Phosphate [cytosol]. t_Phosphate, no gene assigned.
- Propionate [boundary] <=> Propionate [cytosol]. t_Propionate, no gene assigned.
- O2 [boundary] <=> O2 [cytosol]. t_O2, no gene assigned.
- D-Glucose [boundary] <=> D-Glucose [cytosol]. t_D-Glucose, no gene assigned.
- CO2 [boundary] <=> CO2 [cytosol]. t_CO2, no gene assigned.
- Acetate [boundary] <=> Acetate [cytosol]. t_Acetate, no gene assigned.
- Succinate [boundary] <=> Succinate [cytosol]. t_Succinate, no gene assigned.
- H2S [boundary] <=> H2S [cytosol]. t_H2S, no gene assigned.
- Fe2+ [boundary] <=> Fe2+ [cytosol]. t_Fe2, no gene assigned.
- fe3 [boundary] <=> fe3 [cytosol]. t_fe3, no gene assigned.
- Acetaldehyde [boundary] <=> Acetaldehyde [cytosol]. t_Acetaldehyde, no gene assigned.
- Adenosine [boundary] <=> Adenosine [cytosol]. t_Adenosine, no gene assigned.
- AMP [boundary] <=> AMP [cytosol]. t_AMP, no gene assigned.
- Amylotriose [boundary] <=> Amylotriose [cytosol]. t_Amylotriose, no gene assigned.
- BIOT [boundary] <=> BIOT [cytosol]. t_BIOT, no gene assigned.
- Choline [boundary] <=> Choline [cytosol]. t_Choline, no gene assigned.
- Cytidine [boundary] <=> Cytidine [cytosol]. t_Cytidine, no gene assigned.
- Cytosine [boundary] <=> Cytosine [cytosol]. t_Cytosine, no gene assigned.
- D-Alanine [boundary] <=> D-Alanine [cytosol]. t_DAlanine, no gene assigned.
- Deoxyadenosine [boundary] <=> Deoxyadenosine [cytosol]. t_Deoxyadenosine, no gene assigned.
- Deoxycytidine [boundary] <=> Deoxycytidine [cytosol]. t_Deoxycytidine, no gene assigned.
- Deoxyguanosine [boundary] <=> Deoxyguanosine [cytosol]. t_Deoxyguanosine, no gene assigned.
- Deoxyinosine [boundary] <=> Deoxyinosine [cytosol]. t_Deoxyinosine, no gene assigned.
- Deoxyuridine [boundary] <=> Deoxyuridine [cytosol]. t_Deoxyuridine, no gene assigned.
- D-Ribose [boundary] <=> D-Ribose [cytosol]. t_DRibose, no gene assigned.
- D-Serine [boundary] <=> D-Serine [cytosol]. t_DSerine, no gene assigned.
- Glycerol [boundary] <=> Glycerol [cytosol]. t_Glycerol, no gene assigned.
- GSH [boundary] <=> GSH [cytosol]. t_GSH, no gene assigned.
- Guanine [boundary] <=> Guanine [cytosol]. t_Guanine, no gene assigned.
- H2S2O3 [boundary] <=> H2S2O3 [cytosol]. t_H2S2O3, no gene assigned.
- Heme [boundary] <=> Heme [cytosol]. t_Heme, no gene assigned.
- Homocysteine [boundary] <=> Homocysteine [cytosol]. t_Homocysteine, no gene assigned.
- HYXN [boundary] <=> HYXN [cytosol]. t_HYXN, no gene assigned.
- Inosine [boundary] <=> Inosine [cytosol]. t_Inosine, no gene assigned.
- LACT [boundary] <=> LACT [cytosol]. t_LACT, no gene assigned.
- L-Alanine [boundary] <=> L-Alanine [cytosol]. t_LAlanine, no gene assigned.
- L-Arabinose [boundary] <=> L-Arabinose [cytosol]. t_LArabinose, no gene assigned.
- L-Arginine [boundary] <=> L-Arginine [cytosol]. t_LArginine, no gene assigned.
- L-Asparagine [boundary] <=> L-Asparagine [cytosol]. t_LAsparagine, no gene assigned.
- L-Aspartate [boundary] <=> L-Aspartate [cytosol]. t_LAspartate, no gene assigned.
- L-Cysteine [boundary] <=> L-Cysteine [cytosol]. t_LCysteine, no gene assigned.
- L-Glutamate [boundary] <=> L-Glutamate [cytosol]. t_LGlutamate, no gene assigned.
- L-Glutamine [boundary] <=> L-Glutamine [cytosol]. t_LGlutamine, no gene assigned.
- L-Histidine [boundary] <=> L-Histidine [cytosol]. t_LHistidine, no gene assigned.
- L-Inositol [boundary] <=> L-Inositol [cytosol]. t_LInositol, no gene assigned.
- L-Isoleucine [boundary] <=> L-Isoleucine [cytosol]. t_LIsoleucine, no gene assigned.
- L-Leucine [boundary] <=> L-Leucine [cytosol]. t_LLeucine, no gene assigned.
- L-Lysine [boundary] <=> L-Lysine [cytosol]. t_LLysine, no gene assigned.
- L-Methionine [boundary] <=> L-Methionine [cytosol]. t_LMethionine, no gene assigned.
- L-Phenylalanine [boundary] <=> L-Phenylalanine [cytosol]. t_LPhenylalanine, no gene assigned.
- L-Threonine [boundary] <=> L-Threonine [cytosol]. t_LThreonine, no gene assigned.
- L-Tryptophan [boundary] <=> L-Tryptophan [cytosol]. t_LTryptophan, no gene assigned.
- L-Tyrosine [boundary] <=> L-Tyrosine [cytosol]. t_LTyrosine, no gene assigned.
- L-Valine [boundary] <=> L-Valine [cytosol]. t_LValine, no gene assigned.
- Maltose [boundary] <=> Maltose [cytosol]. t_Maltose, no gene assigned.
- Niacin [boundary] <=> Niacin [cytosol]. t_Niacin, no gene assigned.
- Ornithine [boundary] <=> Ornithine [cytosol]. t_Ornithine, no gene assigned.
- PPi [boundary] <=> PPi [cytosol]. t_PPi, no gene assigned.
- Pyridoxol [boundary] <=> Pyridoxol [cytosol]. t_Pyridoxol, no gene assigned.
- XAN [boundary] <=> XAN [cytosol]. t_XAN, no gene assigned.
- 1,3-Propanediol [boundary] <=> 1,3-Propanediol [cytosol]. t_1,3Propanediol, no gene assigned.
- 5'-Deoxyadenosine [boundary] <=> 5'-Deoxyadenosine [cytosol]. t_5Deoxyadenosine, no gene assigned.
- Acetoacetate [boundary] <=> Acetoacetate [cytosol]. t_Acetoacetate, no gene assigned.
- Carnosine [boundary] <=> Carnosine [cytosol]. t_Carnosine, no gene assigned.
- Citrate [boundary] <=> Citrate [cytosol]. t_Citrate, no gene assigned.
- Cys-Gly [boundary] <=> Cys-Gly [cytosol]. t_CysGly, no gene assigned.
- Dulcose [boundary] <=> Dulcose [cytosol]. t_Dulcose, no gene assigned.
- Glycine [boundary] <=> Glycine [cytosol]. t_Glycine, no gene assigned.
- Glycolaldehyde [boundary] <=> Glycolaldehyde [cytosol]. t_Glycolaldehyde, no gene assigned.
- L-Proline [boundary] <=> L-Proline [cytosol]. t_LProline, no gene assigned.
- Maltohexaose [boundary] <=> Maltohexaose [cytosol]. t_Maltohexaose, no gene assigned.
- Methanol [boundary] <=> Methanol [cytosol]. t_Methanol, no gene assigned.
- N-Acetyl-D-glucosamine [boundary] <=> N-Acetyl-D-glucosamine [cytosol]. t_NAcetylDglucosamine, no gene assigned.
- PM [boundary] <=> PM [cytosol]. t_PM, no gene assigned.
- Putrescine [boundary] <=> Putrescine [cytosol]. t_Putrescine, no gene assigned.
- Pyridoxal [boundary] <=> Pyridoxal [cytosol]. t_Pyridoxal, no gene assigned.
- Riboflavin [boundary] <=> Riboflavin [cytosol]. t_Riboflavin, no gene assigned.
- Sorbitol [boundary] <=> Sorbitol [cytosol]. t_Sorbitol, no gene assigned.
- Spermidine [boundary] <=> Spermidine [cytosol]. t_Spermidine, no gene assigned.
- Sucrose [boundary] <=> Sucrose [cytosol]. t_Sucrose, no gene assigned.
- Taurine [boundary] <=> Taurine [cytosol]. t_Taurine, no gene assigned.
- Thiamin [boundary] <=> Thiamin [cytosol]. t_Thiamin, no gene assigned.
- Thymidine [boundary] <=> Thymidine [cytosol]. t_Thymidine, no gene assigned.
- Thyminose [boundary] <=> Thyminose [cytosol]. t_Thyminose, no gene assigned.
- TRHL [boundary] <=> TRHL [cytosol]. t_TRHL, no gene assigned.
- Uracil [boundary] <=> Uracil [cytosol]. t_Uracil, no gene assigned.
- Uridine [boundary] <=> Uridine [cytosol]. t_Uridine, no gene assigned.
- Mn2+ [boundary] <=> Mn2+ [cytosol]. t_Mn2+, no gene assigned.
- Formaldehyde [boundary] <=> Formaldehyde [cytosol]. t_Formaldehyde, no gene assigned.
- Fumarate [boundary] <=> Fumarate [cytosol]. t_Fumarate, no gene assigned.
- Oxidized glutathione [boundary] <=> Oxidized glutathione [cytosol]. t_Oxidized glutathione, no gene assigned.
- Adenine [boundary] <=> Adenine [cytosol]. t_Adenine, no gene assigned.
- Nicotinamide [boundary] <=> Nicotinamide [cytosol]. t_Nicotinamide, no gene assigned.
- 4-Hydroxybenzoate [boundary] <=> 4-Hydroxybenzoate [cytosol]. t_4-Hydroxybenzoate, no gene assigned.
- Co2+ [boundary] <=> Co2+ [cytosol]. t_Co2+, no gene assigned.
- D-Glutamate [boundary] <=> D-Glutamate [cytosol]. t_D-Glutamate, no gene assigned.
- Nitrate [boundary] <=> Nitrate [cytosol]. t_Nitrate, no gene assigned.
- Chorismate [boundary] <=> Chorismate [cytosol]. t_Chorismate, no gene assigned.
- Folate [boundary] <=> Folate [cytosol]. t_Folate, no gene assigned.
- N-Acetyl-D-mannosamine [boundary] <=> N-Acetyl-D-mannosamine [cytosol]. t_N-Acetyl-D-mannosamine, no gene assigned.
- Siroheme [boundary] <=> Siroheme [cytosol]. t_Siroheme, no gene assigned.
- Menaquinone 7 [boundary] <=> Menaquinone 7 [cytosol]. t_Menaquinone 7, no gene assigned.
- NADH [cytosol] + 5 H+ [cytosol] + Menaquinone 7 [cytosol] => NAD [cytosol] + mql7 [cytosol] + 4 H+ [extracellularC]. NADH dehydrogenase (menaquinone-7 & 4 protons) (EC 1.6.5.3), no gene assigned.
- NADH [cytosol] + 3 H+ [cytosol] + Menaquinone 7 [cytosol] => NAD [cytosol] + mql7 [cytosol] + 2 H+ [extracellularC]. NADH dehydrogenase (Menaquinone 7 & 2 protons), no gene assigned.
- 2-Demethylmenaquinone 8 [boundary] <=> 2-Demethylmenaquinone 8 [cytosol]. t_2-Demethylmenaquinone 8, no gene assigned.
- NADH [cytosol] + 2-Demethylmenaquinone 8 [cytosol] + H+ [extracellularC] => NAD [cytosol] + 2-Demethylmenaquinol 8 [cytosol]. NADH dehydrogenase (demethylmenaquinone-8 & 3 protons) (periplasm) (EC 1.6.5.3), no gene assigned.
- NADH [cytosol] + 3.8 H+ [cytosol] + 2-Demethylmenaquinone 8 [cytosol] => NAD [cytosol] + 2-Demethylmenaquinol 8 [cytosol] + 2.8 H+ [extracellularC]. NADH dehydrogenase (demethylmenaquinone-8 & 2.8 protons) (EC 1.6.5.3), no gene assigned.
- Menaquinone 8 [boundary] <=> Menaquinone 8 [cytosol]. t_Menaquinone 8, no gene assigned.
- NADH [cytosol] + 4 H+ [cytosol] + Menaquinone 8 [cytosol] => NAD [cytosol] + Menaquinol 8 [cytosol] + 3 H+ [extracellularC]. NADH dehydrogenase (menaquinone-8 & 3 protons) (periplasm) (EC 1.6.5.3), no gene assigned.
- NADH [cytosol] + 3 H+ [cytosol] + Menaquinone 8 [cytosol] => NAD [cytosol] + Menaquinol 8 [cytosol] + 2 H+ [extracellularC]. NADH dehydrogenase (menaquinone-8 & 2 protons) (EC 1.6.5.3), no gene assigned.
- Ubiquinone-8 [boundary] <=> Ubiquinone-8 [cytosol]. t_Ubiquinone-8, no gene assigned.
- 2-Oxobutyrate [boundary] <=> 2-Oxobutyrate [cytosol]. t_2-Oxobutyrate, no gene assigned.
- 3MOP [boundary] <=> 3MOP [cytosol]. t_3MOP, no gene assigned.
- ABEE [boundary] <=> ABEE [cytosol]. t_ABEE, no gene assigned.
- Neu5Ac [boundary] <=> Neu5Ac [cytosol]. t_Neu5Ac, no gene assigned.
- Glycerol-3-phosphate [boundary] <=> Glycerol-3-phosphate [cytosol]. t_Glycerol-3-phosphate, no gene assigned.
- H+ [boundary] <=> H+ [cytosol]. t_H+, no gene assigned.
- indol [boundary] <=> indol [cytosol]. t_indol, no gene assigned.
- Nicotinamide ribonucleotide [boundary] <=> Nicotinamide ribonucleotide [cytosol]. t_Nicotinamide ribonucleotide, no gene assigned.
- PAN [boundary] <=> PAN [cytosol]. t_PAN, no gene assigned.
- Pyridoxal phosphate [boundary] <=> Pyridoxal phosphate [cytosol]. t_Pyridoxal phosphate, no gene assigned.
- Zn2+ [boundary] <=> Zn2+ [cytosol]. t_Zn2+, no gene assigned.
- 1,2-Diacyl-sn-glycerol dioctadecanoyl [boundary] <=> 1,2-Diacyl-sn-glycerol dioctadecanoyl [cytosol]. t_1,2-Diacyl-sn-glycerol dioctadecanoyl, no gene assigned.
- meso-2,6-Diaminopimelate [boundary] <=> meso-2,6-Diaminopimelate [cytosol]. t_meso-2,6-Diaminopimelate, no gene assigned.
- L-Serine [boundary] <=> L-Serine [cytosol]. t_L-Serine, no gene assigned.
- D-Fructose [boundary] <=> D-Fructose [cytosol]. t_D-Fructose, no gene assigned.
- D-Mannose [boundary] <=> D-Mannose [cytosol]. t_D-Mannose, no gene assigned.
- beta D-Galactose [boundary] <=> beta D-Galactose [cytosol]. t_beta D-Galactose, no gene assigned.
- L-Fucose [boundary] <=> L-Fucose [cytosol]. t_L-Fucose, no gene assigned.
- Arabinan [boundary] <=> Arabinan [cytosol]. t_Arabinan, no gene assigned.
- Starch [boundary] <=> Starch [cytosol]. t_Starch, no gene assigned.
- octanoate [boundary] <=> octanoate [cytosol]. t_octanoate, no gene assigned.
- Melibiose [boundary] <=> Melibiose [cytosol]. t_Melibiose, no gene assigned.
- Amylose [boundary] <=> Amylose [cytosol]. t_Amylose, no gene assigned.
- Melitose [boundary] <=> Melitose [cytosol]. t_Raffinose_Melitose, no gene assigned.
- Isovaleric acid [boundary] <=> Isovaleric acid [cytosol]. t_Isovaleric_acid, no gene assigned.
- H2O2 [boundary] <=> H2O2 [cytosol]. t_H2O2, no gene assigned.
- NO [boundary] <=> NO [cytosol]. t_Nitric_oxide, no gene assigned.
- NADH [cytosol] + 4 H+ [cytosol] + Ubiquinone-8 [cytosol] => NAD [cytosol] + Ubiquinol-8 [cytosol] + 3 H+ [extracellularC]. NADH dehydrogenase (ubiquinone-8 & 3 protons) (periplasm) (EC 1.6.5.3), no gene assigned.
- QH2 [cytosol] => Q [cytosol] + 2 H+ [extracellularC]. NADH:ubiquinone oxidoreductase (EC 1.6.5.3, 1.6.99.3), no gene assigned.
- NADH [cytosol] + 5 H+ [cytosol] + Ubiquinone-8 [cytosol] => NAD [cytosol] + Ubiquinol-8 [cytosol] + 4 H+ [extracellularC]. NADH dehydrogenase (ubiquinone-8 & 4 protons) (EC 1.6.5.3), no gene assigned.
- NADH [cytosol] + 5 H+ [cytosol] + methylmenaquinone 7 [cytosol] => NAD [cytosol] + methymenaquinol 7 [cytosol] + 4 H+ [extracellularC]. NADH dehydrogenase (methylmenaquinone-7 & 4 protons) (EC 1.6.5.3), no gene assigned.
- NADH [cytosol] + 4.5 H+ [cytosol] + Ubiquinone-8 [cytosol] => NAD [cytosol] + Ubiquinol-8 [cytosol] + 3.5 H+ [extracellularC]. NADH dehydrogenase (ubiquinone-8 & 3.5 protons) (EC 1.6.5.3), no gene assigned.
- Sulfite [boundary] <=> Sulfite [cytosol]. t_Sulfite, no gene assigned.

Subsystem: Transport